# Phvul.002G154000 targets

Organism: Phaseolus vulgaris
Source: PlantRegMap
Method: promoter motif matches that lie in conserved elements or pass the FunTFBS conservation filter

Targets with a functional binding site (FunTFBS) (77):
Phvul.001G022300, Phvul.001G058800, Phvul.001G086100, Phvul.001G100200, Phvul.001G109500, Phvul.001G129500, Phvul.001G137700, Phvul.001G157600, Phvul.001G210300, Phvul.001G216600, Phvul.001G218700, Phvul.002G009700, Phvul.002G028800, Phvul.002G079400, Phvul.002G168000, Phvul.002G186500, Phvul.002G222100, Phvul.002G232800, Phvul.002G293700, Phvul.003G008900, Phvul.003G021600, Phvul.003G060600, Phvul.003G081500, Phvul.003G095200, Phvul.003G116300,
Phvul.003G129800, Phvul.003G144500, Phvul.003G165000, Phvul.003G185300, Phvul.003G187000, Phvul.003G233700, Phvul.003G289900, Phvul.004G160900, Phvul.004G171900, Phvul.005G022100, Phvul.005G119100, Phvul.005G184200, Phvul.006G010800, Phvul.006G025000, Phvul.006G045300, Phvul.006G047600, Phvul.006G080000, Phvul.006G134200, Phvul.006G135700, Phvul.006G167400, Phvul.007G015800, Phvul.007G094300, Phvul.007G180200, Phvul.007G183900, Phvul.007G212600,
Phvul.007G217500, Phvul.007G277000, Phvul.007G280300, Phvul.008G018100, Phvul.008G077100, Phvul.008G207800, Phvul.008G209700, Phvul.008G211300, Phvul.008G255300, Phvul.008G277200, Phvul.009G016100, Phvul.009G028900, Phvul.009G077000, Phvul.009G091400, Phvul.009G093600, Phvul.009G184300, Phvul.009G185100, Phvul.009G204500, Phvul.009G254200, Phvul.010G111200, Phvul.010G112500, Phvul.010G158800, Phvul.011G026700, Phvul.011G068100, Phvul.011G125400,
Phvul.011G151300, Phvul.011G171800

Targets with a motif in a conserved element (170):
Phvul.001G000500 Phvul.001G001500 Phvul.001G005500 Phvul.001G019600 Phvul.001G031800 Phvul.001G053400 Phvul.001G094000 Phvul.001G123400 Phvul.001G163100 Phvul.001G176000 Phvul.001G190400 Phvul.001G210000 Phvul.001G216700 Phvul.001G236800 Phvul.001G242500 Phvul.001G244600 Phvul.001G264100 Phvul.001G266100 Phvul.002G033900 Phvul.002G036700 Phvul.002G088000 Phvul.002G122800 Phvul.002G123900 Phvul.002G126400 Phvul.002G136200
Phvul.002G147300 Phvul.002G161900 Phvul.002G175000 Phvul.002G203900 Phvul.002G245400 Phvul.002G268200 Phvul.002G277600 Phvul.002G292600 Phvul.002G299800 Phvul.002G315700 Phvul.002G320400 Phvul.002G332400 Phvul.003G004800 Phvul.003G030900 Phvul.003G042000 Phvul.003G084900 Phvul.003G085700 Phvul.003G102800 Phvul.003G139700 Phvul.003G149000 Phvul.003G180300 Phvul.003G181700 Phvul.003G189600 Phvul.003G199200 Phvul.003G200600
Phvul.003G227800 Phvul.003G237800 Phvul.003G242100 Phvul.003G268300 Phvul.003G294100 Phvul.004G007300 Phvul.004G008500 Phvul.004G096800 Phvul.004G147800 Phvul.005G021200 Phvul.005G038800 Phvul.005G043300 Phvul.005G050000 Phvul.005G090700 Phvul.005G114900 Phvul.005G120700 Phvul.005G165300 Phvul.005G168300 Phvul.006G007400 Phvul.006G020400 Phvul.006G020500 Phvul.006G033600 Phvul.006G034100 Phvul.006G040300 Phvul.006G040400
Phvul.006G048400 Phvul.006G048800 Phvul.006G049400 Phvul.006G053500 Phvul.006G057000 Phvul.006G058100 Phvul.006G070000 Phvul.006G096800 Phvul.006G133700 Phvul.006G146100 Phvul.006G157500 Phvul.006G160000 Phvul.006G180400 Phvul.006G183100 Phvul.006G183200 Phvul.007G002300 Phvul.007G014100 Phvul.007G014700 Phvul.007G016500 Phvul.007G036200 Phvul.007G037300 Phvul.007G041900 Phvul.007G047800 Phvul.007G053500 Phvul.007G101000
Phvul.007G109700 Phvul.007G115600 Phvul.007G163200 Phvul.007G184400 Phvul.007G189900 Phvul.007G215800 Phvul.007G219200 Phvul.007G240100 Phvul.007G279800 Phvul.008G013800 Phvul.008G016000 Phvul.008G026800 Phvul.008G041300 Phvul.008G051200 Phvul.008G061000 Phvul.008G062000 Phvul.008G084100 Phvul.008G094300 Phvul.008G098900 Phvul.008G111100 Phvul.008G125700 Phvul.008G137500 Phvul.008G179300 Phvul.008G189900 Phvul.008G190700
Phvul.008G230600 Phvul.008G231200 Phvul.008G248800 Phvul.008G255700 Phvul.008G257700 Phvul.008G258300 Phvul.008G278600 Phvul.008G290000 Phvul.008G290100 Phvul.009G021000 Phvul.009G021700 Phvul.009G025200 Phvul.009G045300 Phvul.009G055500 Phvul.009G075200 Phvul.009G092600 Phvul.009G094200 Phvul.009G121300 Phvul.009G144000 Phvul.009G194400 Phvul.009G203000 Phvul.009G216800 Phvul.009G252200 Phvul.010G031000 Phvul.010G053600
Phvul.010G075600 Phvul.010G086600 Phvul.010G102300 Phvul.010G108400 Phvul.010G133600 Phvul.011G003900 Phvul.011G006000 Phvul.011G013900 Phvul.011G035100 Phvul.011G038000 Phvul.011G056900 Phvul.011G092900 Phvul.011G120900 Phvul.011G124500 Phvul.011G126600 Phvul.011G164400 Phvul.011G171100 Phvul.011G174000 Phvul.011G182100 Phvul.011G211500
